DNA replication - Helicoverpa zea (corn earworm)
KEGG pathway hze03030
Organism: Helicoverpa zea (corn earworm) (Eukaryotes > Animals > Insects > Lepidoptera)
Genes are placed on KEGG's reference pathway by orthology. The organism may not use every step.
Class: Genetic Information Processing > Replication and repair

[Genes]
- mtSSB (124632718): single-stranded DNA-binding protein, mitochondrial [K03111]
- 124643346: ribonuclease H1-like [K03469; EC 3.1.26.4]
- 124644332: ribonuclease H1-like [K03469; EC 3.1.26.4]
- RpA-70 (124637710): replication protein A 70 kDa DNA-binding subunit [K07466]
- Pcna (124630591): proliferating cell nuclear antigen [K04802]
- Dna2 (124639439): DNA replication ATP-dependent helicase/nuclease DNA2 [K10742; EC 5.6.2.3, 3.1.-.-]
- Fen1 (124641384): flap endonuclease 1 [K04799; EC 3.1.-.-]
- DNAlig1 (124641646): DNA ligase 1 [K10747; EC 6.5.1.1, 6.5.1.6, 6.5.1.7]
- DNApol-alpha180 (124644609): DNA polymerase alpha catalytic subunit [K02320; EC 2.7.7.7]
- DNApol-alpha73 (124640043): DNA polymerase alpha subunit B [K02321]
- DNApol-alpha50 (124631562): DNA primase small subunit [K02684; EC 2.7.7.102]
- Prim2 (124645839): DNA primase large subunit [K02685]
- PolD1 (124631098): DNA polymerase delta catalytic subunit [K02327; EC 2.7.7.7]
- PolD2 (124635252): DNA polymerase delta subunit 2 [K02328]
- 124634402: DNA polymerase delta subunit 3-like [K03504]
- DNApol-epsilon255 (124640177): DNA polymerase epsilon catalytic subunit 1 [K02324; EC 2.7.7.7]
- DNApol-epsilon58 (124645646): DNA polymerase epsilon subunit 2 [K02325; EC 2.7.7.7]
- Chrac-14 (124643110): DNA polymerase epsilon subunit 3 [K02326; EC 2.7.7.7]
- PolE4 (124630690): DNA polymerase epsilon subunit 4 [K03506; EC 2.7.7.7]
- Mcm2 (124641040): DNA replication licensing factor Mcm2 [K02540; EC 5.6.2.3]
- Mcm3 (124634302): DNA replication licensing factor Mcm3 [K02541; EC 5.6.2.3]
- dpa (124638317): DNA replication licensing factor MCM4 [K02212; EC 5.6.2.3]
- Mcm5 (124640234): DNA replication licensing factor Mcm5 [K02209; EC 5.6.2.3]
- Mcm6 (124641902): DNA replication licensing factor Mcm6 [K02542; EC 5.6.2.3]
- Mcm7 (124644634): DNA replication licensing factor Mcm7 [K02210; EC 5.6.2.3]
- RPA2 (124637567): replication protein A 32 kDa subunit [K10739]
- Gnf1 (124640439): replication factor C subunit 1 [K10754]
- RfC4 (124635580): replication factor C subunit 2 [K10755]
- 124641565: replication factor C subunit 4 [K10755]
- RfC38 (124634004): replication factor C subunit 3 [K10756]
- RfC3 (124637310): replication factor C subunit 5 isoform X1 [K10756]
- 124634178: ribonuclease H2 subunit A [K10743; EC 3.1.26.4]
- 124643782: ribonuclease H2 subunit B [K10744]
- 124644509: ribonuclease H2 subunit C [K10745]
